Organism: Marchantia polymorpha
Source: MapMan bin assignment (PLAZA 5.0)

Genes assigned to this bin (1):
- Mapoly0033s0126

MapMan bin: Lipid metabolism > glycerolipid biosynthesis > phosphatidylethanolamine > CDP-ethanolamine pathway > ethanolamine kinase
Identifier: 5.2.4.1.2
Parent bin: Lipid metabolism > glycerolipid biosynthesis > phosphatidylethanolamine > CDP-ethanolamine pathway
